# Peptidoglycan biosynthesis - Borrelia crocidurae
KEGG pathway bcw00550
Organism: Borrelia crocidurae (Prokaryotes > Bacteria > Spirochaetota > Borrelia)
The steps and any description are KEGG's general ones. This genome's genes are matched to them by orthology.
Class: Metabolism > Glycan biosynthesis and metabolism

Reactions
UDP-N-acetyl-alpha-D-glucosamine => UDP-N-acetyl-3-(1-carboxyvinyl)-D-glucosamine. Phosphoenolpyruvate + UDP-N-acetyl-alpha-D-glucosamine <=> UDP-N-acetyl-3-(1-carboxyvinyl)-D-glucosamine + Orthophosphate (R00660, EC 2.5.1.7). Catalysed by UDP-N-acetylglucosamine 1-carboxyvinyltransferase: Q7M_480.
UDP-N-acetyl-3-(1-carboxyvinyl)-D-glucosamine => UDP-N-acetylmuramate. UDP-N-acetylmuramate + NAD+ <=> UDP-N-acetyl-3-(1-carboxyvinyl)-D-glucosamine + NADH + H+ (R03191, EC 1.3.1.98). Catalysed by UDP-N-acetylmuramate dehydrogenase: Q7M_606.
UDP-N-acetylmuramate => UDP-N-acetylmuramoyl-L-alanine. ATP + UDP-N-acetylmuramate + L-Alanine <=> ADP + Orthophosphate + UDP-N-acetylmuramoyl-L-alanine (R03193, EC 6.3.2.8). Catalysed by UDP-N-acetylmuramate--alanine ligase: Q7M_833.
UDP-N-acetylmuramoyl-L-alanine => UDP-N-acetylmuramoyl-L-alanyl-D-glutamate. ATP + UDP-N-acetylmuramoyl-L-alanine + D-Glutamate <=> ADP + Orthophosphate + UDP-N-acetylmuramoyl-L-alanyl-D-glutamate (R02783, EC 6.3.2.9). Catalysed by UDP-N-acetylmuramoylalanine--D-glutamate ligase: Q7M_593.
UDP-N-acetylmuramoyl-L-alanyl-gamma-D-glutamyl-L-lysine + D-Alanyl-D-alanine => UDPMurNAc(oyl-L-Ala-D-gamma-Glu-L-Lys-D-Ala-D-Ala). ATP + UDP-N-acetylmuramoyl-L-alanyl-gamma-D-glutamyl-L-lysine + D-Alanyl-D-alanine <=> ADP + Orthophosphate + UDPMurNAc(oyl-L-Ala-D-gamma-Glu-L-Lys-D-Ala-D-Ala) (R04573, EC 6.3.2.10). Catalysed by UDP-N-acetylmuramoyl-tripeptide--D-alanyl-D-alanine ligase: Q7M_313.
UDPMurNAc(oyl-L-Ala-D-gamma-Glu-L-Lys-D-Ala-D-Ala) + di-trans,poly-cis-Undecaprenyl phosphate => MurAc(oyl-L-Ala-D-gamma-Glu-L-Lys-D-Ala-D-Ala)-diphospho-undecaprenol. UDPMurNAc(oyl-L-Ala-D-gamma-Glu-L-Lys-D-Ala-D-Ala) + di-trans,poly-cis-Undecaprenyl phosphate <=> UMP + MurAc(oyl-L-Ala-D-gamma-Glu-L-Lys-D-Ala-D-Ala)-diphospho-undecaprenol (R05629, EC 2.7.8.13). Catalysed by phospho-N-acetylmuramoyl-pentapeptide-transferase: Q7M_311.
MurAc(oyl-L-Ala-D-gamma-Glu-L-Lys-D-Ala-D-Ala)-diphospho-undecaprenol => Undecaprenyl-diphospho-N-acetylmuramoyl-(N-acetylglucosamine)-L-alanyl-gamma-D-glutamyl-L-lysyl-D-alanyl-D-alanine. MurAc(oyl-L-Ala-D-gamma-Glu-L-Lys-D-Ala-D-Ala)-diphospho-undecaprenol + UDP-N-acetyl-alpha-D-glucosamine <=> Undecaprenyl-diphospho-N-acetylmuramoyl-(N-acetylglucosamine)-L-alanyl-gamma-D-glutamyl-L-lysyl-D-alanyl-D-alanine + UDP (R05662, EC 2.4.1.227). Catalysed by UDP-N-acetylglucosamine--N-acetylmuramyl-(pentapeptide) pyrophosphoryl-undecaprenol N-acetylglucosamine transferase: Q7M_778.
UDP-N-acetylmuramoyl-L-alanyl-D-glutamate => UDP-N-acetylmuramoyl-L-alanyl-gamma-D-glutamyl-meso-2,6-diaminopimelate. ATP + UDP-N-acetylmuramoyl-L-alanyl-D-glutamate + meso-2,6-Diaminoheptanedioate <=> ADP + Orthophosphate + UDP-N-acetylmuramoyl-L-alanyl-gamma-D-glutamyl-meso-2,6-diaminopimelate (R02788, EC 6.3.2.13). Catalysed by UDP-N-acetylmuramoyl-L-alanyl-D-glutamate--2,6-diaminopimelate ligase: Q7M_201.
UDP-N-acetylmuramoyl-L-alanyl-gamma-D-glutamyl-meso-2,6-diaminopimelate + D-Alanyl-D-alanine => UDP-N-acetylmuramoyl-L-alanyl-D-glutamyl-6-carboxy-L-lysyl-D-alanyl-D-alanine. ATP + UDP-N-acetylmuramoyl-L-alanyl-gamma-D-glutamyl-meso-2,6-diaminopimelate + D-Alanyl-D-alanine <=> ADP + Orthophosphate + UDP-N-acetylmuramoyl-L-alanyl-D-glutamyl-6-carboxy-L-lysyl-D-alanyl-D-alanine (R04617, EC 6.3.2.10). Catalysed by UDP-N-acetylmuramoyl-tripeptide--D-alanyl-D-alanine ligase: Q7M_313.
UDP-N-acetylmuramoyl-L-alanyl-D-glutamyl-6-carboxy-L-lysyl-D-alanyl-D-alanine + di-trans,poly-cis-Undecaprenyl phosphate => Undecaprenyl-diphospho-N-acetylmuramoyl-L-alanyl-D-glutamyl-meso-2,6-diaminopimeloyl-D-alanyl-D-alanine. UDP-N-acetylmuramoyl-L-alanyl-D-glutamyl-6-carboxy-L-lysyl-D-alanyl-D-alanine + di-trans,poly-cis-Undecaprenyl phosphate <=> UMP + Undecaprenyl-diphospho-N-acetylmuramoyl-L-alanyl-D-glutamyl-meso-2,6-diaminopimeloyl-D-alanyl-D-alanine (R05630, EC 2.7.8.13). Catalysed by phospho-N-acetylmuramoyl-pentapeptide-transferase: Q7M_311.
Undecaprenyl-diphospho-N-acetylmuramoyl-L-alanyl-D-glutamyl-meso-2,6-diaminopimeloyl-D-alanyl-D-alanine => Undecaprenyl-diphospho-N-acetylmuramoyl-(N-acetylglucosamine)-L-alanyl-D-glutamyl-meso-2,6-diaminopimeloyl-D-alanyl-D-alanine. Undecaprenyl-diphospho-N-acetylmuramoyl-L-alanyl-D-glutamyl-meso-2,6-diaminopimeloyl-D-alanyl-D-alanine + UDP-N-acetyl-alpha-D-glucosamine <=> Undecaprenyl-diphospho-N-acetylmuramoyl-(N-acetylglucosamine)-L-alanyl-D-glutamyl-meso-2,6-diaminopimeloyl-D-alanyl-D-alanine + UDP (R05032, EC 2.4.1.227). Catalysed by UDP-N-acetylglucosamine--N-acetylmuramyl-(pentapeptide) pyrophosphoryl-undecaprenol N-acetylglucosamine transferase: Q7M_778.
UDP-N-acetyl-3-(1-carboxyvinyl)-D-glucosamine => UDP-N-acetylmuramate. UDP-N-acetylmuramate + NADP+ <=> UDP-N-acetyl-3-(1-carboxyvinyl)-D-glucosamine + NADPH + H+ (R03192, EC 1.3.1.98). Catalysed by UDP-N-acetylmuramate dehydrogenase: Q7M_606.
D-Alanine <=> D-Alanyl-D-alanine. ATP + 2 D-Alanine <=> ADP + Orthophosphate + D-Alanyl-D-alanine (R01150, EC 6.3.2.4). Catalysed by D-alanine-D-alanine ligase: Q7M_200.
trans,trans-Farnesyl diphosphate => di-trans,poly-cis-Undecaprenyl diphosphate. trans,trans-Farnesyl diphosphate + 8 Isopentenyl diphosphate <=> di-trans,poly-cis-Undecaprenyl diphosphate + 8 Diphosphate (R06447, EC 2.5.1.31). Catalysed by undecaprenyl diphosphate synthase: Q7M_126.
di-trans,poly-cis-Undecaprenyl diphosphate => di-trans,poly-cis-Undecaprenyl phosphate. di-trans,poly-cis-Undecaprenyl diphosphate + H2O <=> di-trans,poly-cis-Undecaprenyl phosphate + Orthophosphate (R05627, EC 3.6.1.27). Catalysed by undecaprenyl-diphosphatase: Q7M_262.

Other genes on the map
Q7M_142: cell division protein FtsI (penicillin-binding protein 3) [K03587; EC 3.4.16.4]
Q7M_310: Cell division protein [K03588; EC 2.4.99.28]
Q7M_742: penicillin-binding protein 1A [K05366; EC 2.4.99.28, 3.4.16.4]
Q7M_728: penicillin-binding protein 2 [K05515; EC 3.4.16.4]
Q7M_730: peptidoglycan glycosyltransferase [K05837; EC 2.4.99.28]
Q7M_614: serine-type D-Ala-D-Ala carboxypeptidase (penicillin-binding protein 5/6) [K07258; EC 3.4.16.4]
Q7M_590: zinc D-Ala-D-Ala carboxypeptidase [K07260; EC 3.4.17.14]
